Organism: Trifolium pratense
Source: PlantRegMap
Method: promoter scan with the factor's binding motif, no further support

Genes with the motif in their promoter (600):
Tp57577_TGAC_v2_gene38254, Tp57577_TGAC_v2_gene1048, Tp57577_TGAC_v2_gene15710, Tp57577_TGAC_v2_gene34047, Tp57577_TGAC_v2_gene27954, Tp57577_TGAC_v2_gene35740, Tp57577_TGAC_v2_gene17098, Tp57577_TGAC_v2_gene17499, Tp57577_TGAC_v2_gene11347, Tp57577_TGAC_v2_gene11480, Tp57577_TGAC_v2_gene13374, Tp57577_TGAC_v2_gene26381, Tp57577_TGAC_v2_gene18636, Tp57577_TGAC_v2_gene17907, Tp57577_TGAC_v2_gene19724, Tp57577_TGAC_v2_gene4862, Tp57577_TGAC_v2_gene9224, Tp57577_TGAC_v2_gene38484, Tp57577_TGAC_v2_gene37830, Tp57577_TGAC_v2_gene22542, Tp57577_TGAC_v2_gene34549, Tp57577_TGAC_v2_gene17117, Tp57577_TGAC_v2_gene19236, Tp57577_TGAC_v2_gene29315, Tp57577_TGAC_v2_gene5973,
Tp57577_TGAC_v2_gene17100, Tp57577_TGAC_v2_gene37292, Tp57577_TGAC_v2_gene15247, Tp57577_TGAC_v2_gene4949, Tp57577_TGAC_v2_gene32172, Tp57577_TGAC_v2_gene29999, Tp57577_TGAC_v2_gene28168, Tp57577_TGAC_v2_gene5594, Tp57577_TGAC_v2_gene24749, Tp57577_TGAC_v2_gene27103, Tp57577_TGAC_v2_gene27072, Tp57577_TGAC_v2_gene8549, Tp57577_TGAC_v2_gene35157, Tp57577_TGAC_v2_gene36971, Tp57577_TGAC_v2_gene9059, Tp57577_TGAC_v2_gene6259, Tp57577_TGAC_v2_gene3696, Tp57577_TGAC_v2_gene32744, Tp57577_TGAC_v2_gene13878, Tp57577_TGAC_v2_gene748, Tp57577_TGAC_v2_gene26468, Tp57577_TGAC_v2_gene29702, Tp57577_TGAC_v2_gene40865, Tp57577_TGAC_v2_gene16455, Tp57577_TGAC_v2_gene32655,
Tp57577_TGAC_v2_gene15542, Tp57577_TGAC_v2_gene14791, Tp57577_TGAC_v2_gene14089, Tp57577_TGAC_v2_gene15363, Tp57577_TGAC_v2_gene32624, Tp57577_TGAC_v2_gene23265, Tp57577_TGAC_v2_gene22073, Tp57577_TGAC_v2_gene19569, Tp57577_TGAC_v2_gene20250, Tp57577_TGAC_v2_gene11093, Tp57577_TGAC_v2_gene10012, Tp57577_TGAC_v2_gene12699, Tp57577_TGAC_v2_gene19854, Tp57577_TGAC_v2_gene16794, Tp57577_TGAC_v2_gene32843, Tp57577_TGAC_v2_gene7210, Tp57577_TGAC_v2_gene3556, Tp57577_TGAC_v2_gene31019, Tp57577_TGAC_v2_gene15510, Tp57577_TGAC_v2_gene16025, Tp57577_TGAC_v2_gene15765, Tp57577_TGAC_v2_gene25492, Tp57577_TGAC_v2_gene1509, Tp57577_TGAC_v2_gene18566, Tp57577_TGAC_v2_gene19297,
Tp57577_TGAC_v2_gene31650, Tp57577_TGAC_v2_gene32295, Tp57577_TGAC_v2_gene20657, Tp57577_TGAC_v2_gene17740, Tp57577_TGAC_v2_gene1344, Tp57577_TGAC_v2_gene36608, Tp57577_TGAC_v2_gene25987, Tp57577_TGAC_v2_gene33608, Tp57577_TGAC_v2_gene26063, Tp57577_TGAC_v2_gene38032, Tp57577_TGAC_v2_gene26989, Tp57577_TGAC_v2_gene13083, Tp57577_TGAC_v2_gene21005, Tp57577_TGAC_v2_gene26797, Tp57577_TGAC_v2_gene24473, Tp57577_TGAC_v2_gene34265, Tp57577_TGAC_v2_gene6460, Tp57577_TGAC_v2_gene29260, Tp57577_TGAC_v2_gene5209, Tp57577_TGAC_v2_gene30567, Tp57577_TGAC_v2_gene19050, Tp57577_TGAC_v2_gene7174, Tp57577_TGAC_v2_gene18067, Tp57577_TGAC_v2_gene15910, Tp57577_TGAC_v2_gene36344,
Tp57577_TGAC_v2_gene12025, Tp57577_TGAC_v2_gene18506, Tp57577_TGAC_v2_gene17560, Tp57577_TGAC_v2_gene31640, Tp57577_TGAC_v2_gene11646, Tp57577_TGAC_v2_gene16494, Tp57577_TGAC_v2_gene14809, Tp57577_TGAC_v2_gene7784, Tp57577_TGAC_v2_gene18646, Tp57577_TGAC_v2_gene25259, Tp57577_TGAC_v2_gene19462, Tp57577_TGAC_v2_gene7798, Tp57577_TGAC_v2_gene3625, Tp57577_TGAC_v2_gene2358, Tp57577_TGAC_v2_gene19608, Tp57577_TGAC_v2_gene5505, Tp57577_TGAC_v2_gene40440, Tp57577_TGAC_v2_gene13713, Tp57577_TGAC_v2_gene4481, Tp57577_TGAC_v2_gene20498, Tp57577_TGAC_v2_gene22954, Tp57577_TGAC_v2_gene6551, Tp57577_TGAC_v2_gene24150, Tp57577_TGAC_v2_gene24286, Tp57577_TGAC_v2_gene30732,
Tp57577_TGAC_v2_gene31118, Tp57577_TGAC_v2_gene6458, Tp57577_TGAC_v2_gene30875, Tp57577_TGAC_v2_gene37991, Tp57577_TGAC_v2_gene34091, Tp57577_TGAC_v2_gene24599, Tp57577_TGAC_v2_gene24623, Tp57577_TGAC_v2_gene29740, Tp57577_TGAC_v2_gene12369, Tp57577_TGAC_v2_gene10076, Tp57577_TGAC_v2_gene38978, Tp57577_TGAC_v2_gene8285, Tp57577_TGAC_v2_gene39873, Tp57577_TGAC_v2_gene3603, Tp57577_TGAC_v2_gene21247, Tp57577_TGAC_v2_gene36926, Tp57577_TGAC_v2_gene39532, Tp57577_TGAC_v2_gene29137, Tp57577_TGAC_v2_gene32715, Tp57577_TGAC_v2_gene15546, Tp57577_TGAC_v2_gene21812, Tp57577_TGAC_v2_gene9603, Tp57577_TGAC_v2_gene31318, Tp57577_TGAC_v2_gene30082, Tp57577_TGAC_v2_gene8182,
Tp57577_TGAC_v2_gene27902, Tp57577_TGAC_v2_gene40575, Tp57577_TGAC_v2_gene3815, Tp57577_TGAC_v2_gene18703, Tp57577_TGAC_v2_gene38769, Tp57577_TGAC_v2_gene21145, Tp57577_TGAC_v2_gene34587, Tp57577_TGAC_v2_gene5139, Tp57577_TGAC_v2_gene2175, Tp57577_TGAC_v2_gene23391, Tp57577_TGAC_v2_gene3755, Tp57577_TGAC_v2_gene37533, Tp57577_TGAC_v2_gene3664, Tp57577_TGAC_v2_gene36768, Tp57577_TGAC_v2_gene32722, Tp57577_TGAC_v2_gene12444, Tp57577_TGAC_v2_gene8402, Tp57577_TGAC_v2_gene19261, Tp57577_TGAC_v2_gene19786, Tp57577_TGAC_v2_gene9179, Tp57577_TGAC_v2_gene14330, Tp57577_TGAC_v2_gene35655, Tp57577_TGAC_v2_gene18886, Tp57577_TGAC_v2_gene34546, Tp57577_TGAC_v2_gene40864,
Tp57577_TGAC_v2_gene5491, Tp57577_TGAC_v2_gene3286, Tp57577_TGAC_v2_gene21069, Tp57577_TGAC_v2_gene37547, Tp57577_TGAC_v2_gene3922, Tp57577_TGAC_v2_gene15117, Tp57577_TGAC_v2_gene28553, Tp57577_TGAC_v2_gene35694, Tp57577_TGAC_v2_gene37018, Tp57577_TGAC_v2_gene36748, Tp57577_TGAC_v2_gene13450, Tp57577_TGAC_v2_gene28297, Tp57577_TGAC_v2_gene27260, Tp57577_TGAC_v2_gene9143, Tp57577_TGAC_v2_gene3132, Tp57577_TGAC_v2_gene16407, Tp57577_TGAC_v2_gene20046, Tp57577_TGAC_v2_gene29560, Tp57577_TGAC_v2_gene9498, Tp57577_TGAC_v2_gene16617, Tp57577_TGAC_v2_gene13822, Tp57577_TGAC_v2_gene17365, Tp57577_TGAC_v2_gene30643, Tp57577_TGAC_v2_gene15604, Tp57577_TGAC_v2_gene1279,
Tp57577_TGAC_v2_gene6752, Tp57577_TGAC_v2_gene36390, Tp57577_TGAC_v2_gene14896, Tp57577_TGAC_v2_gene8611, Tp57577_TGAC_v2_gene38551, Tp57577_TGAC_v2_gene15592, Tp57577_TGAC_v2_gene735, Tp57577_TGAC_v2_gene17177, Tp57577_TGAC_v2_gene10365, Tp57577_TGAC_v2_gene11363, Tp57577_TGAC_v2_gene36385, Tp57577_TGAC_v2_gene25360, Tp57577_TGAC_v2_gene25375, Tp57577_TGAC_v2_gene10856, Tp57577_TGAC_v2_gene8471, Tp57577_TGAC_v2_gene27429, Tp57577_TGAC_v2_gene16487, Tp57577_TGAC_v2_gene15625, Tp57577_TGAC_v2_gene14091, Tp57577_TGAC_v2_gene31823, Tp57577_TGAC_v2_gene7391, Tp57577_TGAC_v2_gene32835, Tp57577_TGAC_v2_gene12165, Tp57577_TGAC_v2_gene35844, Tp57577_TGAC_v2_gene32921,
Tp57577_TGAC_v2_gene14420, Tp57577_TGAC_v2_gene21363, Tp57577_TGAC_v2_gene13910, Tp57577_TGAC_v2_gene28556, Tp57577_TGAC_v2_gene7505, Tp57577_TGAC_v2_gene27081, Tp57577_TGAC_v2_gene2154, Tp57577_TGAC_v2_gene11416, Tp57577_TGAC_v2_gene39737, Tp57577_TGAC_v2_gene16156, Tp57577_TGAC_v2_gene33506, Tp57577_TGAC_v2_gene19805, Tp57577_TGAC_v2_gene14467, Tp57577_TGAC_v2_gene38280, Tp57577_TGAC_v2_gene32401, Tp57577_TGAC_v2_gene22462, Tp57577_TGAC_v2_gene36656, Tp57577_TGAC_v2_gene24465, Tp57577_TGAC_v2_gene7118, Tp57577_TGAC_v2_gene29887, Tp57577_TGAC_v2_gene7397, Tp57577_TGAC_v2_gene32839, Tp57577_TGAC_v2_gene33713, Tp57577_TGAC_v2_gene10535, Tp57577_TGAC_v2_gene27299,
Tp57577_TGAC_v2_gene19432, Tp57577_TGAC_v2_gene24518, Tp57577_TGAC_v2_gene17000, Tp57577_TGAC_v2_gene37914, Tp57577_TGAC_v2_gene14241, Tp57577_TGAC_v2_gene31774, Tp57577_TGAC_v2_gene15110, Tp57577_TGAC_v2_gene27147, Tp57577_TGAC_v2_gene15060, Tp57577_TGAC_v2_gene5914, Tp57577_TGAC_v2_gene17508, Tp57577_TGAC_v2_gene21402, Tp57577_TGAC_v2_gene13351, Tp57577_TGAC_v2_gene39931, Tp57577_TGAC_v2_gene36338, Tp57577_TGAC_v2_gene24612, Tp57577_TGAC_v2_gene2094, Tp57577_TGAC_v2_gene1692, Tp57577_TGAC_v2_gene1330, Tp57577_TGAC_v2_gene12473, Tp57577_TGAC_v2_gene23307, Tp57577_TGAC_v2_gene17700, Tp57577_TGAC_v2_gene9170, Tp57577_TGAC_v2_gene24501, Tp57577_TGAC_v2_gene19016,
Tp57577_TGAC_v2_gene14885, Tp57577_TGAC_v2_gene25038, Tp57577_TGAC_v2_gene27951, Tp57577_TGAC_v2_gene8087, Tp57577_TGAC_v2_gene5525, Tp57577_TGAC_v2_gene24003, Tp57577_TGAC_v2_gene6016, Tp57577_TGAC_v2_gene8911, Tp57577_TGAC_v2_gene4467, Tp57577_TGAC_v2_gene31144, Tp57577_TGAC_v2_gene23467, Tp57577_TGAC_v2_gene31765, Tp57577_TGAC_v2_gene22984, Tp57577_TGAC_v2_gene5517, Tp57577_TGAC_v2_gene8815, Tp57577_TGAC_v2_gene23749, Tp57577_TGAC_v2_gene32305, Tp57577_TGAC_v2_gene32045, Tp57577_TGAC_v2_gene9558, Tp57577_TGAC_v2_gene32022, Tp57577_TGAC_v2_gene38823, Tp57577_TGAC_v2_gene14857, Tp57577_TGAC_v2_gene18876, Tp57577_TGAC_v2_gene15173, Tp57577_TGAC_v2_gene2966,
Tp57577_TGAC_v2_gene13774, Tp57577_TGAC_v2_gene5741, Tp57577_TGAC_v2_gene19537, Tp57577_TGAC_v2_gene6833, Tp57577_TGAC_v2_gene27957, Tp57577_TGAC_v2_gene38767, Tp57577_TGAC_v2_gene23883, Tp57577_TGAC_v2_gene4896, Tp57577_TGAC_v2_gene1645, Tp57577_TGAC_v2_gene28762, Tp57577_TGAC_v2_gene21331, Tp57577_TGAC_v2_gene25475, Tp57577_TGAC_v2_gene32041, Tp57577_TGAC_v2_gene23508, Tp57577_TGAC_v2_gene19603, Tp57577_TGAC_v2_gene13619, Tp57577_TGAC_v2_gene7151, Tp57577_TGAC_v2_gene2339, Tp57577_TGAC_v2_gene5842, Tp57577_TGAC_v2_gene7604, Tp57577_TGAC_v2_gene8881, Tp57577_TGAC_v2_gene28356, Tp57577_TGAC_v2_gene1263, Tp57577_TGAC_v2_gene38640, Tp57577_TGAC_v2_gene30070,
Tp57577_TGAC_v2_gene14336, Tp57577_TGAC_v2_gene20281, Tp57577_TGAC_v2_gene9983, Tp57577_TGAC_v2_gene17355, Tp57577_TGAC_v2_gene27879, Tp57577_TGAC_v2_gene17279, Tp57577_TGAC_v2_gene1622, Tp57577_TGAC_v2_gene12129, Tp57577_TGAC_v2_gene28235, Tp57577_TGAC_v2_gene20956, Tp57577_TGAC_v2_gene27396, Tp57577_TGAC_v2_gene18998, Tp57577_TGAC_v2_gene6755, Tp57577_TGAC_v2_gene13492, Tp57577_TGAC_v2_gene40119, Tp57577_TGAC_v2_gene35231, Tp57577_TGAC_v2_gene3432, Tp57577_TGAC_v2_gene40749, Tp57577_TGAC_v2_gene10324, Tp57577_TGAC_v2_gene36811, Tp57577_TGAC_v2_gene272, Tp57577_TGAC_v2_gene29384, Tp57577_TGAC_v2_gene22141, Tp57577_TGAC_v2_gene26500, Tp57577_TGAC_v2_gene11602,
Tp57577_TGAC_v2_gene7791, Tp57577_TGAC_v2_gene3335, Tp57577_TGAC_v2_gene18577, Tp57577_TGAC_v2_gene1212, Tp57577_TGAC_v2_gene18815, Tp57577_TGAC_v2_gene26822, Tp57577_TGAC_v2_gene25317, Tp57577_TGAC_v2_gene30131, Tp57577_TGAC_v2_gene35096, Tp57577_TGAC_v2_gene34765, Tp57577_TGAC_v2_gene20341, Tp57577_TGAC_v2_gene4994, Tp57577_TGAC_v2_gene6054, Tp57577_TGAC_v2_gene4160, Tp57577_TGAC_v2_gene34803, Tp57577_TGAC_v2_gene11684, Tp57577_TGAC_v2_gene19927, Tp57577_TGAC_v2_gene18865, Tp57577_TGAC_v2_gene19545, Tp57577_TGAC_v2_gene23480, Tp57577_TGAC_v2_gene24953, Tp57577_TGAC_v2_gene10371, Tp57577_TGAC_v2_gene26921, Tp57577_TGAC_v2_gene27667, Tp57577_TGAC_v2_gene12767,
Tp57577_TGAC_v2_gene14314, Tp57577_TGAC_v2_gene25698, Tp57577_TGAC_v2_gene11491, Tp57577_TGAC_v2_gene23190, Tp57577_TGAC_v2_gene9942, Tp57577_TGAC_v2_gene24080, Tp57577_TGAC_v2_gene40266, Tp57577_TGAC_v2_gene10408, Tp57577_TGAC_v2_gene27113, Tp57577_TGAC_v2_gene34178, Tp57577_TGAC_v2_gene32490, Tp57577_TGAC_v2_gene1408, Tp57577_TGAC_v2_gene36258, Tp57577_TGAC_v2_gene24301, Tp57577_TGAC_v2_gene12964, Tp57577_TGAC_v2_gene1373, Tp57577_TGAC_v2_gene34552, Tp57577_TGAC_v2_gene15245, Tp57577_TGAC_v2_gene29382, Tp57577_TGAC_v2_gene34463, Tp57577_TGAC_v2_gene23378, Tp57577_TGAC_v2_gene10476, Tp57577_TGAC_v2_gene1103, Tp57577_TGAC_v2_gene3300, Tp57577_TGAC_v2_gene29151,
Tp57577_TGAC_v2_gene39494, Tp57577_TGAC_v2_gene35860, Tp57577_TGAC_v2_gene13061, Tp57577_TGAC_v2_gene26273, Tp57577_TGAC_v2_gene35544, Tp57577_TGAC_v2_gene5549, Tp57577_TGAC_v2_gene20866, Tp57577_TGAC_v2_gene16999, Tp57577_TGAC_v2_gene12136, Tp57577_TGAC_v2_gene8097, Tp57577_TGAC_v2_gene16438, Tp57577_TGAC_v2_gene4213, Tp57577_TGAC_v2_gene13296, Tp57577_TGAC_v2_gene32482, Tp57577_TGAC_v2_gene15425, Tp57577_TGAC_v2_gene37777, Tp57577_TGAC_v2_gene14174, Tp57577_TGAC_v2_gene3756, Tp57577_TGAC_v2_gene17123, Tp57577_TGAC_v2_gene32654, Tp57577_TGAC_v2_gene17286, Tp57577_TGAC_v2_gene37470, Tp57577_TGAC_v2_gene27942, Tp57577_TGAC_v2_gene12311, Tp57577_TGAC_v2_gene27900,
Tp57577_TGAC_v2_gene19992, Tp57577_TGAC_v2_gene2021, Tp57577_TGAC_v2_gene20149, Tp57577_TGAC_v2_gene1544, Tp57577_TGAC_v2_gene13415, Tp57577_TGAC_v2_gene29975, Tp57577_TGAC_v2_gene17649, Tp57577_TGAC_v2_gene25538, Tp57577_TGAC_v2_gene19451, Tp57577_TGAC_v2_gene14797, Tp57577_TGAC_v2_gene12276, Tp57577_TGAC_v2_gene3096, Tp57577_TGAC_v2_gene36428, Tp57577_TGAC_v2_gene3240, Tp57577_TGAC_v2_gene9134, Tp57577_TGAC_v2_gene33114, Tp57577_TGAC_v2_gene33460, Tp57577_TGAC_v2_gene1648, Tp57577_TGAC_v2_gene6226, Tp57577_TGAC_v2_gene10185, Tp57577_TGAC_v2_gene24021, Tp57577_TGAC_v2_gene13056, Tp57577_TGAC_v2_gene1371, Tp57577_TGAC_v2_gene33883, Tp57577_TGAC_v2_gene35511,
Tp57577_TGAC_v2_gene16980, Tp57577_TGAC_v2_gene4223, Tp57577_TGAC_v2_gene17285, Tp57577_TGAC_v2_gene30599, Tp57577_TGAC_v2_gene29871, Tp57577_TGAC_v2_gene23590, Tp57577_TGAC_v2_gene11804, Tp57577_TGAC_v2_gene34010, Tp57577_TGAC_v2_gene4966, Tp57577_TGAC_v2_gene13316, Tp57577_TGAC_v2_gene36209, Tp57577_TGAC_v2_gene1696, Tp57577_TGAC_v2_gene25072, Tp57577_TGAC_v2_gene17513, Tp57577_TGAC_v2_gene12661, Tp57577_TGAC_v2_gene7481, Tp57577_TGAC_v2_gene2593, Tp57577_TGAC_v2_gene10421, Tp57577_TGAC_v2_gene20572, Tp57577_TGAC_v2_gene3294, Tp57577_TGAC_v2_gene15278, Tp57577_TGAC_v2_gene36543, Tp57577_TGAC_v2_gene31698, Tp57577_TGAC_v2_gene13008, Tp57577_TGAC_v2_gene8327,
Tp57577_TGAC_v2_gene2596, Tp57577_TGAC_v2_gene11162, Tp57577_TGAC_v2_gene16681, Tp57577_TGAC_v2_gene26457, Tp57577_TGAC_v2_gene30922, Tp57577_TGAC_v2_gene30552, Tp57577_TGAC_v2_gene20553, Tp57577_TGAC_v2_gene36418, Tp57577_TGAC_v2_gene25287, Tp57577_TGAC_v2_gene6162, Tp57577_TGAC_v2_gene35090, Tp57577_TGAC_v2_gene34732, Tp57577_TGAC_v2_gene2774, Tp57577_TGAC_v2_gene24305, Tp57577_TGAC_v2_gene21749, Tp57577_TGAC_v2_gene30687, Tp57577_TGAC_v2_gene18968, Tp57577_TGAC_v2_gene38830, Tp57577_TGAC_v2_gene17952, Tp57577_TGAC_v2_gene36868, Tp57577_TGAC_v2_gene25330, Tp57577_TGAC_v2_gene5037, Tp57577_TGAC_v2_gene39868, Tp57577_TGAC_v2_gene23325, Tp57577_TGAC_v2_gene8647,
Tp57577_TGAC_v2_gene35563, Tp57577_TGAC_v2_gene10668, Tp57577_TGAC_v2_gene34004, Tp57577_TGAC_v2_gene10313, Tp57577_TGAC_v2_gene22172, Tp57577_TGAC_v2_gene24331, Tp57577_TGAC_v2_gene18413, Tp57577_TGAC_v2_gene13343, Tp57577_TGAC_v2_gene14608, Tp57577_TGAC_v2_gene31884, Tp57577_TGAC_v2_gene10145, Tp57577_TGAC_v2_gene33523, Tp57577_TGAC_v2_gene38025, Tp57577_TGAC_v2_gene2369, Tp57577_TGAC_v2_gene31202, Tp57577_TGAC_v2_gene26115, Tp57577_TGAC_v2_gene5148, Tp57577_TGAC_v2_gene19380, Tp57577_TGAC_v2_gene22276, Tp57577_TGAC_v2_gene40353, Tp57577_TGAC_v2_gene14272, Tp57577_TGAC_v2_gene37314, Tp57577_TGAC_v2_gene39350, Tp57577_TGAC_v2_gene38639, Tp57577_TGAC_v2_gene5519,
Tp57577_TGAC_v2_gene3846, Tp57577_TGAC_v2_gene30617, Tp57577_TGAC_v2_gene1611, Tp57577_TGAC_v2_gene19455, Tp57577_TGAC_v2_gene6864, Tp57577_TGAC_v2_gene6386, Tp57577_TGAC_v2_gene32868, Tp57577_TGAC_v2_gene26320, Tp57577_TGAC_v2_gene8750, Tp57577_TGAC_v2_gene1856, Tp57577_TGAC_v2_gene13877, Tp57577_TGAC_v2_gene32689, Tp57577_TGAC_v2_gene20684, Tp57577_TGAC_v2_gene30272, Tp57577_TGAC_v2_gene9461, Tp57577_TGAC_v2_gene11153, Tp57577_TGAC_v2_gene37761, Tp57577_TGAC_v2_gene14613, Tp57577_TGAC_v2_gene3839, Tp57577_TGAC_v2_gene34838, Tp57577_TGAC_v2_gene10072, Tp57577_TGAC_v2_gene2704, Tp57577_TGAC_v2_gene18236, Tp57577_TGAC_v2_gene19925, Tp57577_TGAC_v2_gene10764,
Tp57577_TGAC_v2_gene2345, Tp57577_TGAC_v2_gene20278, Tp57577_TGAC_v2_gene33777, Tp57577_TGAC_v2_gene8749, Tp57577_TGAC_v2_gene14461, Tp57577_TGAC_v2_gene26010, Tp57577_TGAC_v2_gene16667, Tp57577_TGAC_v2_gene22789, Tp57577_TGAC_v2_gene10676, Tp57577_TGAC_v2_gene23633, Tp57577_TGAC_v2_gene33062, Tp57577_TGAC_v2_gene31037, Tp57577_TGAC_v2_gene26628, Tp57577_TGAC_v2_gene39840, Tp57577_TGAC_v2_gene30733, Tp57577_TGAC_v2_gene18077, Tp57577_TGAC_v2_gene38578, Tp57577_TGAC_v2_gene28284, Tp57577_TGAC_v2_gene22221, Tp57577_TGAC_v2_gene11869, Tp57577_TGAC_v2_gene30521, Tp57577_TGAC_v2_gene19952, Tp57577_TGAC_v2_gene34617, Tp57577_TGAC_v2_gene1852, Tp57577_TGAC_v2_gene20678,
Tp57577_TGAC_v2_gene13953, Tp57577_TGAC_v2_gene27818, Tp57577_TGAC_v2_gene31041, Tp57577_TGAC_v2_gene10674, Tp57577_TGAC_v2_gene9838, Tp57577_TGAC_v2_gene10721, Tp57577_TGAC_v2_gene11815, Tp57577_TGAC_v2_gene2119, Tp57577_TGAC_v2_gene13511, Tp57577_TGAC_v2_gene25280, Tp57577_TGAC_v2_gene37159, Tp57577_TGAC_v2_gene26391, Tp57577_TGAC_v2_gene39560, Tp57577_TGAC_v2_gene28212, Tp57577_TGAC_v2_gene28847, Tp57577_TGAC_v2_gene4167, Tp57577_TGAC_v2_gene32584, Tp57577_TGAC_v2_gene36890, Tp57577_TGAC_v2_gene19150, Tp57577_TGAC_v2_gene14589, Tp57577_TGAC_v2_gene8070, Tp57577_TGAC_v2_gene2895, Tp57577_TGAC_v2_gene24478, Tp57577_TGAC_v2_gene21857, Tp57577_TGAC_v2_gene17820

Regulon: Tp57577_TGAC_v2_gene33473 targets
